Pinene, camphor and geraniol degradation - Aequorivita sublithincola
KEGG pathway asl00907
Organism: Aequorivita sublithincola (Prokaryotes > Bacteria > Bacteroidota > Aequorivita)
Projected from a reference pathway through KEGG orthologs, so not all of it need apply to this organism.
Class: Metabolism > Metabolism of terpenoids and polyketides

Reactions
- 3-Hydroxy-3-(4-methylpent-3-en-1-yl)glutaryl-CoA => 7-Methyl-3-oxo-6-octenoyl-CoA. 3-Hydroxy-3-(4-methylpent-3-en-1-yl)glutaryl-CoA <=> 7-Methyl-3-oxo-6-octenoyl-CoA + Acetate (R08090, EC 4.1.3.4). Catalysed by hydroxymethylglutaryl-CoA lyase: Aeqsu_0312.
- 7-Methyl-3-oxo-6-octenoyl-CoA => 5-Methylhex-4-enoyl-CoA. 7-Methyl-3-oxo-6-octenoyl-CoA + CoA <=> 5-Methylhex-4-enoyl-CoA + Acetyl-CoA (R08091, EC 2.3.1.16). Catalysed by acetyl-CoA acyltransferase: Aeqsu_3032.
- 5-Methyl-3-oxo-4-hexenoyl-CoA => 3-Methylcrotonyl-CoA. 5-Methyl-3-oxo-4-hexenoyl-CoA + CoA <=> 3-Methylcrotonyl-CoA + Acetyl-CoA (R08095, EC 2.3.1.16). Catalysed by acetyl-CoA acyltransferase: Aeqsu_3032.
